Regulon: Tp3g16510 targets
Species: Thellungiella parvula
Database: PlantRegMap
Method: promoter motif matches that lie in conserved elements or pass the FunTFBS conservation filter

Targets with a functional binding site (FunTFBS) (25):
Tp1g25180, Tp1g26240, Tp2g12170, Tp3g08590, Tp3g08990, Tp3g11390, Tp3g13620, Tp3g20140, Tp4g17700, Tp5g02810, Tp5g02900, Tp5g13130, Tp5g14930, Tp5g23970, Tp5g24060, Tp6g27180, Tp6g34140, Tp6g40460, Tp7g00520, Tp7g21730, Tp7g23600, Tp7g24750, Tp7g29200, Tp7g32950, Tp7g34730

Targets with a motif in a conserved element (61):
Tp1g01130, Tp1g01570, Tp1g08340, Tp1g10180, Tp1g12740, Tp1g17520, Tp1g22990, Tp1g25910, Tp1g40340, Tp2g02920, Tp2g02970, Tp2g04560, Tp2g15840, Tp2g19100, Tp2g19700, Tp2g21680, Tp2g22220, Tp2g22880, Tp2g25430, Tp2g25690, Tp3g01280, Tp3g05290, Tp3g07410, Tp3g09380, Tp3g10680,
Tp3g12860, Tp3g17030, Tp3g17430, Tp3g19380, Tp4g02420, Tp4g12830, Tp4g12950, Tp4g14600, Tp4g15070, Tp4g16230, Tp4g17990, Tp4g18010, Tp4g24820, Tp5g04250, Tp5g07940, Tp5g09370, Tp5g10960, Tp5g24120, Tp5g24380, Tp6g00480, Tp6g03240, Tp6g18430, Tp6g18890, Tp6g25480, Tp6g26290,
Tp6g26930, Tp6g28480, Tp7g01920, Tp7g13620, Tp7g16080, Tp7g18790, Tp7g21110, Tp7g31010, Tp7g32590, Tp7g35550, Tp7g36570
